Steroid degradation - Mucilaginibacter ginsenosidivorans
KEGG pathway mgin00984
Organism: Mucilaginibacter ginsenosidivorans (Prokaryotes > Bacteria > Bacteroidota > Mucilaginibacter)
Genes are placed on KEGG's reference pathway by orthology. The organism may not use every step.
Class: Metabolism > Xenobiotics biodegradation and metabolism

[Reactions]
- Androsta-1,4-diene-3,17-dione => 9alpha-Hydroxyandrosta-1,4-diene-3,17-dione. Androsta-1,4-diene-3,17-dione + 2 Reduced ferredoxin + 2 H+ + Oxygen <=> 9alpha-Hydroxyandrosta-1,4-diene-3,17-dione + 2 Oxidized ferredoxin + H2O (R09860, EC 1.14.15.30). Catalysed by 3-ketosteroid 9alpha-monooxygenase subunit B: FRZ54_02620.
